Pathway: Bacterial secretion system - Aliiroseovarius crassostreae
KEGG pathway acro03070
Organism: Aliiroseovarius crassostreae (Prokaryotes > Bacteria > Alphaproteobacteria > Aliiroseovarius)
Genes are placed on KEGG's reference pathway by orthology. The organism may not use every step.
Class: Environmental Information Processing > Membrane transport

[Genes]
- K3J57_03905: TolC family outer membrane protein [K12340]
- K3J57_15420: hypothetical protein [K02453]
- K3J57_15425: type II secretion system GspH family protein [K02456]
- gspG (K3J57_15435): type II secretion system major pseudopilin GspG [K02456]
- secD (K3J57_09435): protein translocase subunit SecD [K12257]
- secE (K3J57_01180): preprotein translocase subunit SecE [K03073]
- secG (K3J57_08940): preprotein translocase subunit SecG [K03075]
- secY (K3J57_01390): preprotein translocase subunit SecY [K03076]
- yajC (K3J57_09440): preprotein translocase subunit YajC [K03210]
- yidC (K3J57_01515): membrane protein insertase YidC [K03217]
- secA (K3J57_13995): preprotein translocase subunit SecA [K03070; EC 7.4.2.8]
- ftsY (K3J57_10220): signal recognition particle-docking protein FtsY [K03110]
- secB (K3J57_13855): protein-export chaperone SecB [K03071]
- ffh (K3J57_03180): signal recognition particle protein [K03106; EC 3.6.5.4]
- K3J57_09470: twin-arginine translocase TatA/TatE family subunit [K03116]
- tatC (K3J57_09460): twin-arginine translocase subunit TatC [K03118]
